# One carbon pool by folate - Selenomonas ruminantium subsp. lactilytica
KEGG pathway sri00670
Organism: Selenomonas ruminantium subsp. lactilytica (Prokaryotes > Bacteria > other Bacillota > Selenomonas)
Projected from a reference pathway through KEGG orthologs, so not all of it need apply to this organism.
Class: Metabolism > Metabolism of cofactors and vitamins

C1-unit interconversion, prokaryotes (module M00140, complete in this genome):
1. Tetrahydrofolate <=> 5,10-Methylenetetrahydrofolate. 5,10-Methylenetetrahydrofolate + Glycine + H2O <=> Tetrahydrofolate + L-Serine (R00945, EC 2.1.2.1). Catalysed by glycine hydroxymethyltransferase: SELR_24280, SELR_24440, glyA (SELR_26260).
2. 5,10-Methylenetetrahydrofolate <=> 5,10-Methenyltetrahydrofolate. 5,10-Methylenetetrahydrofolate + NADP+ <=> 5,10-Methenyltetrahydrofolate + NADPH (R01220, EC 1.5.1.5). Catalysed by methylenetetrahydrofolate dehydrogenase (NADP+) / methenyltetrahydrofolate cyclohydrolase: folD (SELR_11530).
3. 5,10-Methenyltetrahydrofolate <=> 10-Formyltetrahydrofolate. 5,10-Methenyltetrahydrofolate + H2O <=> 10-Formyltetrahydrofolate + H+ (R01655, EC 3.5.4.9). Catalysed by methylenetetrahydrofolate dehydrogenase (NADP+) / methenyltetrahydrofolate cyclohydrolase: folD.
4. 10-Formyltetrahydrofolate <=> Tetrahydrofolate. Tetrahydrofolate + Formate + ATP <=> ADP + Orthophosphate + 10-Formyltetrahydrofolate (R00943, EC 6.3.4.3). Catalysed by formate--tetrahydrofolate ligase: fhs (SELR_11540).

Further reactions:
5-Methyltetrahydrofolate <=> Tetrahydrofolate. 5-Methyltetrahydrofolate + L-Homocysteine <=> Tetrahydrofolate + L-Methionine (R00946, EC 2.1.1.13). Catalysed by 5-methyltetrahydrofolate--homocysteine methyltransferase: SELR_28120.
5,10-Methylenetetrahydrofolate <=> Tetrahydrofolate. 5,10-Methylenetetrahydrofolate + dUMP + NADPH + H+ <=> Tetrahydrofolate + dTMP + NADP+ (R06613, EC 2.1.1.148). Catalysed by thymidylate synthase (FAD): thyX (SELR_07700).
Folinic acid => 5,10-Methenyltetrahydrofolate. ATP + Folinic acid + H+ <=> ADP + Orthophosphate + 5,10-Methenyltetrahydrofolate (R02301, EC 6.3.3.2). Catalysed by 5-formyltetrahydrofolate cyclo-ligase: SELR_07570.
5,10-Methenyltetrahydrofolate => Tetrahydrofolate. 5'-Phosphoribosylglycinamide + 5,10-Methenyltetrahydrofolate + H2O <=> 5'-Phosphoribosyl-N-formylglycinamide + Tetrahydrofolate (R04326, EC 2.1.2.2). Catalysed by phosphoribosylglycinamide formyltransferase 1: purN (SELR_07490).
10-Formyltetrahydrofolate => Tetrahydrofolate. L-Methionyl-tRNA + 10-Formyltetrahydrofolate <=> Tetrahydrofolate + N-Formylmethionyl-tRNA (R03940, EC 2.1.2.9). Catalysed by methionyl-tRNA formyltransferase: fmt (SELR_17640).
10-Formyltetrahydrofolate <=> Tetrahydrofolate. 10-Formyltetrahydrofolate + 5'-Phosphoribosylglycinamide <=> Tetrahydrofolate + 5'-Phosphoribosyl-N-formylglycinamide (R04325, EC 2.1.2.2). Catalysed by phosphoribosylglycinamide formyltransferase 1: purN.
10-Formyltetrahydrofolate <=> Tetrahydrofolate. 10-Formyltetrahydrofolate + 1-(5'-Phosphoribosyl)-5-amino-4-imidazolecarboxamide <=> Tetrahydrofolate + 1-(5'-Phosphoribosyl)-5-formamido-4-imidazolecarboxamide (R04560, EC 2.1.2.3). Catalysed by phosphoribosylaminoimidazolecarboxamide formyltransferase / IMP cyclohydrolase: SELR_28150.

Modules complete in this genome:
C1-unit interconversion, prokaryotes (M00140)
